Organism: Sulfuricaulis limicola. Proteins placed by automatic annotation (unreviewed entries).

Sub-pathway: L-histidine from 5-phospho-alpha-D-ribose 1-diphosphate
Step 1 of 9: ATP phosphoribosyltransferase (EC 2.4.2.17). Genes: hisG (SCL_2186, A0A1B4XI43)
  1-(5-phospho-beta-D-ribosyl)-ATP + diphosphate = 5-phospho-alpha-D-ribose 1-diphosphate + ATP [RHEA:18473]
Step 2 of 9: phosphoribosyl-ATP diphosphatase (EC 3.6.1.31). Genes: hisE (SCL_2178, A0A1B4XI40)
  1-(5-phospho-beta-D-ribosyl)-ATP + H2O = 1-(5-phospho-beta-D-ribosyl)-5'-AMP + diphosphate + H(+) [RHEA:22828]
Step 3 of 9: phosphoribosyl-AMP cyclohydrolase (EC 3.5.4.19); phosphoribosyl-ATP diphosphatase (EC 3.6.1.31). Genes: hisI (SCL_2179, A0A1B4XI44)
  1-(5-phospho-beta-D-ribosyl)-5'-AMP + H2O = 1-(5-phospho-beta-D-ribosyl)-5-[(5-phospho-beta-D-ribosylamino)methylideneamino]imidazole-4-carboxamide [RHEA:20049]
  1-(5-phospho-beta-D-ribosyl)-ATP + H2O = 1-(5-phospho-beta-D-ribosyl)-5'-AMP + diphosphate + H(+) [RHEA:22828]
Step 4 of 9: 1-(5-phosphoribosyl)-5-[(5-phosphoribosylamino)methylideneamino]imidazole-4-carboxamide isomerase (EC 5.3.1.16). Genes: hisA (SCL_2181, A0A1B4XI33)
  1-(5-phospho-beta-D-ribosyl)-5-[(5-phospho-beta-D-ribosylamino)methylideneamino]imidazole-4-carboxamide = 5-[(5-phospho-1-deoxy-D-ribulos-1-ylimino)methylamino]-1-(5-phospho-beta-D-ribosyl)imidazole-4-carboxamide [RHEA:15469]
Step 5 of 9: imidazole glycerol-phosphate synthase (EC 4.3.2.10). Genes: SCL_1216 (A0A1B4XFF9), hisF (SCL_2180, A0A1B4XI52)
  5-[(5-phospho-1-deoxy-D-ribulos-1-ylimino)methylamino]-1-(5-phospho-beta-D-ribosyl)imidazole-4-carboxamide + L-glutamine = D-erythro-1-(imidazol-4-yl)glycerol 3-phosphate + 5-amino-1-(5-phospho-beta-D-ribosyl)imidazole-4-carboxamide + L-glutamate + H(+) [RHEA:24793]
Step 5 of 9: imidazole glycerol-phosphate synthase (EC 4.3.2.10); glutaminase (EC 3.5.1.2). Genes: hisH (SCL_1215, A0A1B4XFE7), hisH (SCL_2182, A0A1B4XI38)
  5-[(5-phospho-1-deoxy-D-ribulos-1-ylimino)methylamino]-1-(5-phospho-beta-D-ribosyl)imidazole-4-carboxamide + L-glutamine = D-erythro-1-(imidazol-4-yl)glycerol 3-phosphate + 5-amino-1-(5-phospho-beta-D-ribosyl)imidazole-4-carboxamide + L-glutamate + H(+) [RHEA:24793]
  L-glutamine + H2O = L-glutamate + NH4(+) [RHEA:15889]
Step 6 of 9: imidazoleglycerol-phosphate dehydratase (EC 4.2.1.19). Genes: hisB (SCL_2183, A0A1B4XI51)
  D-erythro-1-(imidazol-4-yl)glycerol 3-phosphate = 3-(imidazol-4-yl)-2-oxopropyl phosphate + H2O [RHEA:11040]
Step 7 of 9: histidinol-phosphate transaminase (EC 2.6.1.9). Genes: hisC (SCL_1180, A0A1B4XFA2), hisC (SCL_2184, A0A1B4XI41)
  L-histidinol phosphate + 2-oxoglutarate = 3-(imidazol-4-yl)-2-oxopropyl phosphate + L-glutamate [RHEA:23744]
Step 9 of 9: histidinol dehydrogenase (EC 1.1.1.23). Genes: hisD (SCL_2185, A0A1B4XI35)
  L-histidinol + 2 NAD(+) + H2O = L-histidine + 2 NADH + 3 H(+) [RHEA:20641]

Not placed at a step:
Other members. Genes: hisZ (SCL_1305, A0A1B4XFP7)

Pathway: L-histidine biosynthesis (amino-acid biosynthesis) in Sulfuricaulis limicola.
